A KEGG organism pathway
Organism: Mollisia scopiformis (Eukaryotes > Fungi > Ascomycetes > Leotiomycetes)
Genes are placed on KEGG's reference pathway by orthology. The organism may not use every step.

Genes:
* LY89DRAFT_639134: uncharacterized protein [K13095]
* LY89DRAFT_680856: RNA-binding domain-containing protein [K12836]
* LY89DRAFT_679312: uncharacterized protein [K12837]
* LY89DRAFT_779358: pre-mRNA-processing ATP-dependent RNA helicase-like protein PRP5 [K12811; EC 5.6.2.7]
* LY89DRAFT_183389: ATP-dependent RNA helicase [K12812; EC 5.6.2.7]
* LY89DRAFT_714267: Pre-mRNA-splicing ATP-dependent RNA helicase PRP28 [K12858; EC 5.6.2.7]
* LY89DRAFT_776233: Sec63-domain-containing protein [K12854; EC 5.6.2.6]
* LY89DRAFT_572926: P-loop containing nucleoside triphosphate hydrolase protein [K12852]
* LY89DRAFT_97599: putative Pre-mRNA-splicing factor ATP-dependent RNA helicase-like protein cdc28 [K12813; EC 5.6.2.6]
* LY89DRAFT_691529: uncharacterized protein [K28512]
* LY89DRAFT_687264: uncharacterized protein [K28450]
* LY89DRAFT_405114: DUF572-domain-containing protein [K28527]
* LY89DRAFT_633631: putative Pre-mRNA-processing factor 17 [K12816]
* LY89DRAFT_609232: uncharacterized protein [K12817]
* LY89DRAFT_691811: putative mRNA splicing protein [K12819]
* LY89DRAFT_703651: P-loop containing nucleoside triphosphate hydrolase protein [K12820; EC 5.6.2.6]
* LY89DRAFT_293527: putative small nuclear ribonucleoprotein-associated protein B [K11086]
* LY89DRAFT_679332: Sm-like ribonucleoprotein [K11087]
* LY89DRAFT_681350: small nuclear ribonucleoprotein Sm D2 [K11096]
* LY89DRAFT_681292: Sm-like ribonucleoprotein [K11088]
* LY89DRAFT_539226: Sm-like ribonucleoprotein [K11097]
* LY89DRAFT_633970: putative small nuclear ribonucleoprotein G [K11099]
* LY89DRAFT_768128: RNA-binding domain-containing protein [K11093]
* LY89DRAFT_40155: zf-U1-domain-containing protein [K11095]
* LY89DRAFT_639737: formin binding protein-like protein [K12821]
* LY89DRAFT_700302: uncharacterized protein [K12823; EC 5.6.2.7]
* LY89DRAFT_707532: L domain-like protein [K11092]
* LY89DRAFT_575434: RNA-binding domain-containing protein [K11094]
* LY89DRAFT_691803: Surp module [K12825]
* LY89DRAFT_691248: uncharacterized protein [K12826]
* LY89DRAFT_781718: uncharacterized protein [K12827]
* LY89DRAFT_604449: putative U2 snRNP component prp10 [K12828]
* LY89DRAFT_690588: DUF382-domain-containing protein [K12829]
* LY89DRAFT_770286: uncharacterized protein [K12830]
* LY89DRAFT_682925: RNA-binding domain-containing protein [K12831]
* LY89DRAFT_188049: splicing factor 3B, subunit 5 [K12832]
* LY89DRAFT_683484: pre-mRNA branch site protein p14 [K12833]
* LY89DRAFT_731684: PHF5-like protein [K12834]
* LY89DRAFT_693416: uncharacterized protein [K12839]
* LY89DRAFT_222326: uncharacterized protein [K12840]
* LY89DRAFT_610620: uncharacterized protein [K12842]
* LY89DRAFT_739337: small nuclear ribonucleoprotein LSM2 [K12621]
* LY89DRAFT_740524: Sm-like ribonucleoprotein [K12622]
* LY89DRAFT_585444: Sm-like ribonucleoprotein [K12623]
* LY89DRAFT_686262: LSM-domain-containing protein [K12624]
* LY89DRAFT_680555: U6 snRNA-associated Sm-like protein LSm6 [K12625]
* LY89DRAFT_573654: U6 snRNA-associated Sm-like protein LSm7 [K12626]
* LY89DRAFT_610240: Sm-like ribonucleoprotein [K12627]
* LY89DRAFT_635262: PRP3-domain-containing protein [K12843]
* LY89DRAFT_658927: U4/U6 small nuclear ribonucleoprotein-like protein Prp4 [K12662]
* LY89DRAFT_634305: uncharacterized protein [K09567; EC 5.2.1.8]
* LY89DRAFT_682014: Nop domain-containing protein [K12844]
* LY89DRAFT_614677: putative 13 kDa ribonucleoprotein-associated protein [K12845]
* LY89DRAFT_685889: uncharacterized protein [K12855]
* LY89DRAFT_778319: PROCN-domain-containing protein [K12856]
* LY89DRAFT_683993: WD40 repeat-like protein [K12857]
* LY89DRAFT_37933: thioredoxin-like protein 4A [K12859]
* LY89DRAFT_697712: thioredoxin-like protein 4A [K12859]
* LY89DRAFT_688806: uncharacterized protein [K12846]
* LY89DRAFT_691427: cysteine proteinase [K12847]
* LY89DRAFT_784976: SART-1 protein [K11984]
* LY89DRAFT_690289: PRP38-domain-containing protein [K12849]
* LY89DRAFT_715041: Prp19-domain-containing protein [K10599; EC 2.3.2.27]
* LY89DRAFT_617319: uncharacterized protein [K12860]
* LY89DRAFT_647590: uncharacterized protein [K12861]
* LY89DRAFT_730614: WD40 repeat-like protein [K12862]
* LY89DRAFT_691917: Cwf15/Cwc15 cell cycle control protein [K12863]
* LY89DRAFT_696496: beta-catenin-like protein-like protein 1 [K12864]
* LY89DRAFT_604922: heat shock protein SSB [K03283]
* LY89DRAFT_681232: putative heat shock 70 kDa protein 2 [K03283]
* LY89DRAFT_684429: uncharacterized protein [K06063]
* LY89DRAFT_678466: protein prenylyltransferase [K12867]
* LY89DRAFT_601929: SYF2-domain-containing protein [K12868]
* LY89DRAFT_610177: TPR-like protein [K12869]
* LY89DRAFT_657668: Isy1-like splicing factor [K12870]
* LY89DRAFT_606222: putative peptidyl-prolyl cis-trans isomerase ppi1 [K12733; EC 5.2.1.8]
* LY89DRAFT_89697: uncharacterized protein [K12871]
* LY89DRAFT_659483: uncharacterized protein [K12872]
* LY89DRAFT_722817: cell cycle control protein cwf14 [K12873]
* LY89DRAFT_641308: DEAD helicases superfamily protein-like protein [K12874]
* LY89DRAFT_686678: uncharacterized protein [K13106]
* LY89DRAFT_278917: uncharacterized protein [K13107]
* LY89DRAFT_544944: SMAD/FHA domain-containing protein [K13108]
* LY89DRAFT_645064: eukaryotic initiation factor 4A-12 [K13025; EC 5.6.2.7]
* LY89DRAFT_605164: RNA-binding domain-containing protein [K12876]
* LY89DRAFT_600435: Mago nashi protein [K12877]
* LY89DRAFT_611898: uncharacterized protein [K12878]
* LY89DRAFT_736250: uncharacterized protein [K12879]
* LY89DRAFT_682134: WD40 repeat-like protein [K12880]
* LY89DRAFT_664657: RNA-binding domain-containing protein [K12881]
* LY89DRAFT_703801: uncharacterized protein [K12881]
* LY89DRAFT_728566: uncharacterized protein [K13174]
* LY89DRAFT_472300: uncharacterized protein [K12882]
* LY89DRAFT_667284: nuclear cap binding protein subunit 2 [K12883]
* LY89DRAFT_429210: RNA-binding domain-containing protein [K12897]

The pathway described above: Spliceosome - Mollisia scopiformis
KEGG pathway psco03040
Class: Genetic Information Processing > Transcription
